Isoleucine, leucine, valine biosynthesis in Ornithobacterium rhinotracheale DSM 15997

Genome GCF_000265465.1 (Bacteroidota); 7 of 11 orthologous groups present.

- IlvA, Threonine deaminase (COG1171; EC 4.3.1.19): ORNRH_RS07645 (WP_014791293.1, 416 aa)
- IlvB, Acetolactate synthase large subunit (COG0028; EC 2.2.1.6): ORNRH_RS01575 (WP_014790162.1, 580 aa), ORNRH_RS07630 (WP_014791290.1, 564 aa)
- IlvH, Acetolactate synthase small subunit (COG0440; EC 2.2.1.6): ORNRH_RS07635 (WP_014791291.1, 177 aa)
- IlvC, Ketol-acid reductoisomerase (COG0059; EC 1.1.1.86): ORNRH_RS07640 (WP_014791292.1, 348 aa)
- IlvD, Dihydroxyacid dehydratase (COG0129; EC 4.2.1.9): ORNRH_RS07625 (WP_014791289.1, 558 aa)
- IlvE, Branched-chain amino acid aminotransferase (COG0115; EC 2.6.1.42): ORNRH_RS07235 (WP_014791230.1, 265 aa), ORNRH_RS08705 (WP_014791483.1, 196 aa), ORNRH_RS11005 (WP_014791915.1, 353 aa)
- AspB, Alanine aminotransferase (COG0436; EC 2.6.1.2): ORNRH_RS03860 (WP_014790597.1, 393 aa), ORNRH_RS06720 (WP_014791130.1, 398 aa)
Not found in this genome: LeuA (COG0119), LeuC (COG0065), LeuD (COG0066), TyrB (COG1448)
